# Protein modification > glycosylation > N-linked glycosylation > dolichol-phosphate biosynthesis > dolichol kinase (DOK)

Organism: Magnolia biondii
Source: MapMan bin assignment (PLAZA 5.0)

Genes assigned to this bin (3):
- MBI18_g10191_MAGBIO
- MBI18_g20776_MAGBIO
- MBI18_g43296_MAGBIO

Identifier: 18.1.1.1.4
Parent bin: Protein modification > glycosylation > N-linked glycosylation > dolichol-phosphate biosynthesis
